Organism: Mus musculus (translated from human by orthology)

Regulation collected from pathway and interaction resources:
Atm (Serine-protein kinase ATM) acts on [this gene product] [SPIKE; PMID 17525332]
Atr acts on [this gene product] [SPIKE; PMID 18077418]
Fbxw11 (F-box/WD repeat-containing protein 11) inhibits [this gene product] [SIGNOR; PMID 29179460]
Gsk3b (Glycogen synthase kinase-3 beta) inhibits [this gene product] [PhosphoSite, REACH, SIGNOR, Sparser, iPTMnet; PMID 29179460]
Ar (Androgen receptor) regulates transcription of [this gene product] [HTRIdb; PMID 20610535]
Nr1i2 (Nuclear receptor subfamily 1 group I member 2) induces transcription of [this gene product] [HTRI, HTRIdb, DoRothEA confidence D; PMID 19129222]
Phosphorylation at Ser639 by Gsk3b [PhosphoSite, REACH, SIGNOR, Sparser; PMID 29179460]

Target: Znf281
Identifier: Q99LI5
Protein name: Zinc finger protein 281